Pyrimidine metabolism - Streptomyces lydicus A02
KEGG pathway sld00240
Organism: Streptomyces lydicus A02 (Prokaryotes > Bacteria > Actinomycetota > Streptomyces)
Derived from the reference map by orthology, which does not show that the pathway is active here.
Class: Metabolism > Nucleotide metabolism

## Pyrimidine deoxyribonucleotide biosynthesis, UDP => dTTP (module M00938, complete in this genome)
Step 1: UDP => dUDP. dUDP + Thioredoxin disulfide + H2O <=> Thioredoxin + UDP (R02018, EC 1.17.4.1). Catalysed by ribonucleoside-diphosphate reductase alpha chain: T261_2280, T261_2820; ribonucleoside-diphosphate reductase beta chain: T261_2821.
Step 2: dUDP <=> dUTP. ATP + dUDP <=> ADP + dUTP (R02331, EC 2.7.4.6). Catalysed by nucleoside-diphosphate kinase: T261_5460.
Step 3: dUTP => dUMP. dUTP + H2O <=> dUMP + Diphosphate (R02100, EC 3.6.1.23). Catalysed by dUTP diphosphatase: T261_2160.
Step 4: dUMP => dTMP. dUMP + 5,10-Methylenetetrahydrofolate <=> Dihydrofolate + dTMP (R02101, EC 2.1.1.45). Catalysed by thymidylate synthase: T261_7004. Alternatively: 5,10-Methylenetetrahydrofolate + dUMP + NADPH + H+ <=> Tetrahydrofolate + dTMP + NADP+ (R06613, EC 2.1.1.148). Catalysed by thymidylate synthase (FAD): T261_2346.
Step 5: dTMP => dTDP. ATP + dTMP <=> ADP + dTDP (R02094, EC 2.7.4.9). Catalysed by dTMP kinase: T261_3764.
Step 6: dTDP <=> dTTP. ATP + dTDP <=> ADP + dTTP (R02093, EC 2.7.4.6). Catalysed by nucleoside-diphosphate kinase: T261_5460.

## Pyrimidine ribonucleotide biosynthesis, UMP => UDP/UTP,CDP/CTP (module M00052, complete in this genome)
Step 1: UMP <=> UDP. ATP + UMP <=> ADP + UDP (R00158, EC 2.7.4.22). Catalysed by uridylate kinase: T261_2429.
Step 2: UDP <=> UTP. ATP + UDP <=> ADP + UTP (R00156, EC 2.7.4.6). Catalysed by nucleoside-diphosphate kinase: T261_5460.
Step 3: UTP => CTP. ATP + UTP + Ammonia <=> ADP + Orthophosphate + CTP (R00571, EC 6.3.4.2). Catalysed by CTP synthase: T261_6394. Alternatively: ATP + UTP + L-Glutamine + H2O <=> ADP + Orthophosphate + CTP + L-Glutamate (R00573, EC 6.3.4.2). Catalysed by CTP synthase: T261_6394.
Step 4: CTP <=> CDP. ATP + CDP <=> ADP + CTP (R00570, EC 2.7.4.6). Catalysed by nucleoside-diphosphate kinase: T261_5460.

## Deoxyribonucleotide biosynthesis, ADP/GDP/CDP/UDP => dATP/dGTP/dCTP/dUTP (module M00053, complete in this genome)
Step 1: ADP => dADP. dADP + Thioredoxin disulfide + H2O <=> Thioredoxin + ADP (R02017, EC 1.17.4.1). Catalysed by ribonucleoside-diphosphate reductase alpha chain: T261_2280, T261_2820; ribonucleoside-diphosphate reductase beta chain: T261_2821.
Step 2: dADP => dATP. ATP + dADP <=> ADP + dATP (R01137, EC 2.7.4.6). Catalysed by nucleoside-diphosphate kinase: T261_5460.
Step 3: New starting compound: GDP => dGDP. dGDP + Thioredoxin disulfide + H2O <=> GDP + Thioredoxin (R02019, EC 1.17.4.1). Catalysed by ribonucleoside-diphosphate reductase alpha chain: T261_2280, T261_2820; ribonucleoside-diphosphate reductase beta chain: T261_2821.
Step 4: dGDP => dGTP. ATP + dGDP <=> ADP + dGTP (R01857, EC 2.7.4.6). Catalysed by nucleoside-diphosphate kinase: T261_5460.
Step 5: New starting compound: CDP => dCDP. dCDP + Thioredoxin disulfide + H2O <=> Thioredoxin + CDP (R02024, EC 1.17.4.1). Catalysed by ribonucleoside-diphosphate reductase alpha chain: T261_2280, T261_2820; ribonucleoside-diphosphate reductase beta chain: T261_2821.
Step 6: dCDP <=> dCTP. ATP + dCDP <=> ADP + dCTP (R02326, EC 2.7.4.6). Catalysed by nucleoside-diphosphate kinase: T261_5460.
Step 7: New starting compound: UDP => dUDP. Reaction R02018 (T261_2280, T261_2820, T261_2821), as in step 1 of module M00938.
Step 8: dUDP <=> dUTP. Reaction R02331 (T261_5460), as in step 2 of module M00938.

## De novo pyrimidine biosynthesis, glutamine (+ PRPP) => UMP (module M00051, partly present)
Step 1: L-Glutamine => Carbamoyl phosphate. 2 ATP + L-Glutamine + HCO3- + H2O <=> 2 ADP + Orthophosphate + L-Glutamate + Carbamoyl phosphate (R00575, EC 6.3.5.5). Catalysed by carbamoyl-phosphate synthase large subunit: T261_2137, T261_07027; carbamoyl-phosphate synthase small subunit: T261_2136, T261_07026.
Step 2: Carbamoyl phosphate => N-Carbamoyl-L-aspartate. Carbamoyl phosphate + L-Aspartate <=> Orthophosphate + N-Carbamoyl-L-aspartate (R01397, EC 2.1.3.2). Catalysed by aspartate carbamoyltransferase catalytic subunit: T261_6770.
Step 3: N-Carbamoyl-L-aspartate <=> (S)-Dihydroorotate. (S)-Dihydroorotate + H2O <=> N-Carbamoyl-L-aspartate (R01993, EC 3.5.2.3). Catalysed by dihydroorotase: T261_6771.
Step 4: (S)-Dihydroorotate <=> Orotate. (S)-Dihydroorotate + Quinone <=> Orotate + Hydroquinone (R01868, EC 1.3.5.2). Catalysed by dihydroorotate dehydrogenase: T261_6775.
Step 5: Orotate + 5-Phospho-alpha-D-ribose 1-diphosphate <=> Orotidine 5'-phosphate. Orotidine 5'-phosphate + Diphosphate <=> Orotate + 5-Phospho-alpha-D-ribose 1-diphosphate (R01870, EC 2.4.2.10). Catalysed by orotate phosphoribosyltransferase: T261_4395.
Step 6: Orotidine 5'-phosphate => UMP. Orotidine 5'-phosphate <=> UMP + CO2 (R00965, EC 4.1.1.23). Catalysed by orotidine-5'-phosphate decarboxylase: T261_6776.

## Pyrimidine degradation, uracil => beta-alanine, thymine => 3-aminoisobutanoate (module M00046, partly present)
Step 1: Uracil <=> 5,6-Dihydrouracil. Reaction R00978 or R00977. No gene is listed for this step.
Step 2: 5,6-Dihydrouracil <=> 3-Ureidopropionate. 5,6-Dihydrouracil + H2O <=> 3-Ureidopropionate (R02269, EC 3.5.2.2). Catalysed by dihydropyrimidinase: T261_1778.
Step 3: 3-Ureidopropionate => beta-Alanine. 3-Ureidopropionate + H2O <=> beta-Alanine + CO2 + Ammonia (R00905, EC 3.5.1.6). Catalysed by beta-ureidopropionase: T261_1782; beta-ureidopropionase / N-carbamoyl-L-amino-acid hydrolase: T261_5029.
Step 4: New starting compound: Thymine <=> (R)-5,6-Dihydrothymine. Reaction R01415 or R11026. No gene is listed for this step.
Step 5: (R)-5,6-Dihydrothymine <=> (R)-3-Ureidoisobutyrate. (R)-5,6-Dihydrothymine + H2O <=> (R)-3-Ureidoisobutyrate (R03055, EC 3.5.2.2). Catalysed by dihydropyrimidinase: T261_1778.
Step 6: (R)-3-Ureidoisobutyrate => (R)-3-Amino-2-methylpropanoate. (R)-3-Ureidoisobutyrate + H2O <=> (R)-3-Amino-2-methylpropanoate + CO2 + Ammonia (R04666, EC 3.5.1.6). Catalysed by beta-ureidopropionase: T261_1782; beta-ureidopropionase / N-carbamoyl-L-amino-acid hydrolase: T261_5029.

## Further reactions
- 3-Oxopropanoate => 3-Hydroxypropanoate. 3-Hydroxypropanoate + NADP+ <=> 3-Oxopropanoate + NADPH + H+ (R09289, EC 1.1.1.-). Catalysed by 3-hydroxypropanoate dehydrogenase: T261_2989.
- Uracil => UMP. UMP + Diphosphate <=> Uracil + 5-Phospho-alpha-D-ribose 1-diphosphate (R00966, EC 2.4.2.9). Catalysed by uracil phosphoribosyltransferase: T261_3909; pyrimidine operon attenuation protein / uracil phosphoribosyltransferase: T261_6769.
- UMP => Uridine. UMP + H2O <=> Uridine + Orthophosphate (R00963, EC 3.1.3.5). Catalysed by 5'-nucleotidase: T261_6682, T261_3530; 5'-nucleotidase: T261_5257.
- Uridine => UMP. ATP + Uridine <=> ADP + UMP (R00964, EC 2.7.1.48). Catalysed by uridine kinase: T261_0113, T261_3128.
- Uridine => UMP. UTP + Uridine <=> UDP + UMP (R00967). Catalysed by uridine kinase: T261_0113, T261_3128.
- Uridine => UMP. GTP + Uridine <=> GDP + UMP (R00968, EC 2.7.1.48). Catalysed by uridine kinase: T261_0113, T261_3128.
- Uridine => UMP. ITP + Uridine <=> IDP + UMP (R00970). Catalysed by uridine kinase: T261_0113, T261_3128.
- Uridine => Uracil. Uridine + H2O <=> Uracil + D-Ribose (R01080, EC 3.2.2.3). Catalysed by inosine/uridine nucleosidase: T261_7401.
- Uridine => UMP. dGTP + Uridine <=> dGDP + UMP (R01880). Catalysed by uridine kinase: T261_0113, T261_3128.
- Uridine => UMP. dTTP + Uridine <=> dTDP + UMP (R02097). Catalysed by uridine kinase: T261_0113, T261_3128.
- Uridine => UMP. dCTP + Uridine <=> dCDP + UMP (R02327). Catalysed by uridine kinase: T261_0113, T261_3128.
- Uridine => UMP. dUTP + Uridine <=> dUDP + UMP (R02332). Catalysed by uridine kinase: T261_0113, T261_3128.
- dUMP => dUDP. ATP + dUMP <=> ADP + dUDP (R02098, EC 2.7.4.9). Catalysed by dTMP kinase: T261_3764.
- dUMP => Deoxyuridine. dUMP + H2O <=> Deoxyuridine + Orthophosphate (R02102, EC 3.1.3.5). Catalysed by 5'-nucleotidase: T261_6682, T261_3530; 5'-nucleotidase: T261_5257.
- Deoxyuridine => dUMP. ATP + Deoxyuridine <=> ADP + dUMP (R02099, EC 2.7.1.21). Catalysed by thymidine kinase: T261_2191, T261_02363.
- Deoxyuridine <=> Uracil. Deoxyuridine + Orthophosphate <=> Uracil + 2-Deoxy-D-ribose 1-phosphate (R02484, EC 2.4.2.4). Catalysed by thymidine phosphorylase: T261_3140.
- dTMP => Thymidine. dTMP + H2O <=> Thymidine + Orthophosphate (R01569, EC 3.1.3.5). Catalysed by 5'-nucleotidase: T261_6682, T261_3530; 5'-nucleotidase: T261_5257.
- Thymidine => dTMP. ATP + Thymidine <=> ADP + dTMP (R01567, EC 2.7.1.21). Catalysed by thymidine kinase: T261_2191, T261_02363.
- Thymidine <=> Thymine + 2-Deoxy-D-ribose 1-phosphate. Thymidine + Orthophosphate <=> Thymine + 2-Deoxy-D-ribose 1-phosphate (R01570, EC 2.4.2.4). Catalysed by thymidine phosphorylase: T261_3140.
- dTTP => dTMP. dTTP + H2O <=> dTMP + Diphosphate (R11323, EC 3.6.1.-). Catalysed by nucleoside triphosphate pyrophosphatase: T261_3103.
- UTP => UMP. UTP + H2O <=> UMP + Diphosphate (R00662, EC 3.6.1.-). Catalysed by nucleoside triphosphate pyrophosphatase: T261_3103.
- CTP => CMP. CTP + H2O <=> CMP + Diphosphate (R00515, EC 3.6.1.-). Catalysed by nucleoside triphosphate pyrophosphatase: T261_3103.
- Cytosine => Uracil. Cytosine + H2O <=> Uracil + Ammonia (R00974, EC 3.5.4.1). Catalysed by cytosine/creatinine deaminase: T261_4639; cytosine/creatinine deaminase: T261_4540.
- Cytidine => CMP. ATP + Cytidine <=> ADP + CMP (R00513, EC 2.7.1.48). Catalysed by uridine kinase: T261_0113, T261_3128.
- CMP => Cytidine. CMP + H2O <=> Cytidine + Orthophosphate (R00511, EC 3.1.3.5). Catalysed by 5'-nucleotidase: T261_6682, T261_3530; 5'-nucleotidase: T261_5257.
- Cytidine => CMP. UTP + Cytidine <=> UDP + CMP (R00516). Catalysed by uridine kinase: T261_0113, T261_3128.
- CMP <=> CDP. ATP + CMP <=> ADP + CDP (R00512, EC 2.7.4.25). Catalysed by CMP/dCMP kinase: T261_6408.
- dCMP => Deoxycytidine. dCMP + H2O <=> Deoxycytidine + Orthophosphate (R01664, EC 3.1.3.5). Catalysed by 5'-nucleotidase: T261_6682, T261_3530; 5'-nucleotidase: T261_5257.
- dCMP <=> dCDP. ATP + dCMP <=> ADP + dCDP (R01665, EC 2.7.4.25). Catalysed by CMP/dCMP kinase: T261_6408.
- 2'-Deoxy-5-hydroxymethylcytidine-5'-diphosphate => 2'-Deoxy-5-hydroxymethylcytidine-5'-triphosphate. 2'-Deoxy-5-hydroxymethylcytidine-5'-diphosphate + ATP <=> 2'-Deoxy-5-hydroxymethylcytidine-5'-triphosphate + ADP (R00139, EC 2.7.4.6). Catalysed by nucleoside-diphosphate kinase: T261_5460.
- Deoxycytidine => Deoxyuridine. Deoxycytidine + H2O <=> Deoxyuridine + Ammonia (R02485, EC 3.5.4.5). Catalysed by cytidine deaminase: T261_3141.
- dCTP => dUTP. dCTP + H2O <=> dUTP + Ammonia (R02325, EC 3.5.4.13). Catalysed by dCTP deaminase: T261_4365.
- Cytidine => CMP. GTP + Cytidine <=> GDP + CMP (R00517, EC 2.7.1.48). Catalysed by uridine kinase: T261_0113, T261_3128.
- Cytidine => CMP. dATP + Cytidine <=> dADP + CMP (R01548). Catalysed by uridine kinase: T261_0113, T261_3128.
- Cytidine => Uridine. Cytidine + H2O <=> Uridine + Ammonia (R01878, EC 3.5.4.5). Catalysed by cytidine deaminase: T261_3141.
- Cytidine => CMP. dGTP + Cytidine <=> dGDP + CMP (R02091). Catalysed by uridine kinase: T261_0113, T261_3128.
- Cytidine => CMP. dCTP + Cytidine <=> dCDP + CMP (R02371). Catalysed by uridine kinase: T261_0113, T261_3128.
- Cytidine => CMP. dUTP + Cytidine <=> dUDP + CMP (R02372). Catalysed by uridine kinase: T261_0113, T261_3128.
- 5-Methylcytosine => Thymine. 5-Methylcytosine + H2O <=> Thymine + Ammonia (R01411, EC 3.5.4.1). Catalysed by cytosine/creatinine deaminase: T261_4639; cytosine/creatinine deaminase: T261_4540.
- 2',3'-Cyclic UMP => 3'-UMP. 2',3'-Cyclic UMP + H2O <=> 3'-UMP (R03538, EC 3.1.4.16). Catalysed by 2',3'-cyclic-nucleotide 2'-phosphodiesterase / 3'-nucleotidase: T261_6169.
- 3'-UMP => Uridine. 3'-UMP + H2O <=> Uridine + Orthophosphate (R01877, EC 3.1.3.6). Catalysed by 2',3'-cyclic-nucleotide 2'-phosphodiesterase / 3'-nucleotidase: T261_6169.
- 2',3'-Cyclic CMP => 3'-CMP. 2',3'-Cyclic CMP + H2O <=> 3'-CMP (R03929, EC 3.1.4.16). Catalysed by 2',3'-cyclic-nucleotide 2'-phosphodiesterase / 3'-nucleotidase: T261_6169.
- 3'-CMP => Cytidine. 3'-CMP + H2O <=> Cytidine + Orthophosphate (R02370, EC 3.1.3.6). Catalysed by 2',3'-cyclic-nucleotide 2'-phosphodiesterase / 3'-nucleotidase: T261_6169.

## Modules complete in this genome
- Pyrimidine ribonucleotide biosynthesis, UMP => UDP/UTP,CDP/CTP (M00052)
- Deoxyribonucleotide biosynthesis, ADP/GDP/CDP/UDP => dATP/dGTP/dCTP/dUTP (M00053)
- Pyrimidine deoxyribonucleotide biosynthesis, UDP => dTTP (M00938)
